Organism: Marivivens JLT3646, genome GCF_001908835.1 (Alphaproteobacteria); 4 of 6 orthologous groups of one pathway present.

- PpsA, Phosphoenolpyruvate synthase/pyruvate phosphate dikinase (COG0574; EC 2.7.9.1;EC 2.7.9.2): BSK21_RS00680 (WP_067547930.1, 603 aa), BSK21_RS00685 (WP_067547933.1, 353 aa), BSK21_RS09805 (WP_156529612.1, 834 aa)
  pyruvate + phosphate + ATP = phosphoenolpyruvate + AMP + diphosphate + H(+); pyruvate + ATP + H2O = phosphoenolpyruvate + AMP + phosphate + 2 H(+)
- PckA, Phosphoenolpyruvate carboxykinase, ATP-dependent (COG1866; EC 4.1.1.49): BSK21_RS01030 (WP_067548120.1, 532 aa)
  oxaloacetate + ATP = phosphoenolpyruvate + ADP + CO2
- Fbp, Fructose-1,6-bisphosphatase (COG0158; EC 3.1.3.11): BSK21_RS15385 (WP_067546846.1, 320 aa)
  beta-D-fructose 1,6-bisphosphate + H2O = beta-D-fructose 6-phosphate + phosphate
- SuhB, Archaeal fructose-1,6-bisphosphatase (COG0483; EC 3.1.3.11): BSK21_RS03290 (WP_067549765.1, 264 aa), BSK21_RS08545 (WP_067546064.1, 270 aa), BSK21_RS13310 (WP_067547449.1, 256 aa)
  beta-D-fructose 1,6-bisphosphate + H2O = beta-D-fructose 6-phosphate + phosphate
Not found in this genome: PckG (COG1274), FbpC (COG3855)

Pathway or system: Gluconeogenesis.
